Regulon: Traes_1DS_BB8508CC6 targets (part 2 of 7)
Species: Triticum aestivum
Database: PlantRegMap

Genes with the motif in their promoter, continued:
TRAES3BF091300090CFD_g, TRAES3BF091300110CFD_g, TRAES3BF091300130CFD_g, TRAES3BF091300140CFD_g, TRAES3BF091400040CFD_g, TRAES3BF091400080CFD_g, TRAES3BF091400110CFD_g, TRAES3BF091400210CFD_g, TRAES3BF091400270CFD_g, TRAES3BF091400290CFD_g, TRAES3BF091400300CFD_g, TRAES3BF091400350CFD_g, TRAES3BF091600050CFD_g, TRAES3BF091600060CFD_g, TRAES3BF091600100CFD_g, TRAES3BF091600160CFD_g, TRAES3BF091600170CFD_g, TRAES3BF091600250CFD_g, TRAES3BF091800060CFD_g, TRAES3BF091800080CFD_g, TRAES3BF091800100CFD_g, TRAES3BF091900020CFD_g, TRAES3BF091900090CFD_g, TRAES3BF092000030CFD_g, TRAES3BF092000140CFD_g,
TRAES3BF092000180CFD_g, TRAES3BF092000230CFD_g, TRAES3BF092100020CFD_g, TRAES3BF092100040CFD_g, TRAES3BF092100120CFD_g, TRAES3BF092300010CFD_g, TRAES3BF092500010CFD_g, TRAES3BF092500050CFD_g, TRAES3BF092500060CFD_g, TRAES3BF092500080CFD_g, TRAES3BF092600010CFD_g, TRAES3BF092600050CFD_g, TRAES3BF092700060CFD_g, TRAES3BF093200010CFD_g, TRAES3BF093200030CFD_g, TRAES3BF093200050CFD_g, TRAES3BF093200080CFD_g, TRAES3BF093200090CFD_g, TRAES3BF093200160CFD_g, TRAES3BF093200190CFD_g, TRAES3BF093200240CFD_g, TRAES3BF093300020CFD_g, TRAES3BF093600020CFD_TG, TRAES3BF093600060CFD_g, TRAES3BF093600090CFD_g,
TRAES3BF093600100CFD_g, TRAES3BF093600200CFD_g, TRAES3BF093700070CFD_g, TRAES3BF093700090CFD_g, TRAES3BF094000030CFD_g, TRAES3BF094000060CFD_g, TRAES3BF094100010CFD_g, TRAES3BF094400080CFD_g, TRAES3BF096700060CFD_g, TRAES3BF096800020CFD_g, TRAES3BF096800050CFD_g, TRAES3BF096800070CFD_g, TRAES3BF096800080CFD_g, TRAES3BF096800150CFD_g, TRAES3BF096900010CFD_NCG, TRAES3BF096900030CFD_g, TRAES3BF096900050CFD_g, TRAES3BF096900060CFD_g, TRAES3BF096900170CFD_g, TRAES3BF097000010CFD_g, TRAES3BF097000020CFD_g, TRAES3BF097300060CFD_g, TRAES3BF097700020CFD_g, TRAES3BF097800010CFD_g, TRAES3BF097800020CFD_g,
TRAES3BF097900020CFD_g, TRAES3BF098400020CFD_g, TRAES3BF098500010CFD_g, TRAES3BF098500030CFD_g, TRAES3BF098800010CFD_g, TRAES3BF098800050CFD_g, TRAES3BF098800210CFD_g, TRAES3BF098800230CFD_g, TRAES3BF098900050CFD_g, TRAES3BF099000040CFD_g, TRAES3BF099000060CFD_g, TRAES3BF099600020CFD_g, TRAES3BF099700040CFD_g, TRAES3BF099800020CFD_g, TRAES3BF099800030CFD_g, TRAES3BF099800040CFD_g, TRAES3BF099800050CFD_g, TRAES3BF099900070CFD_g, TRAES3BF099900090CFD_g, TRAES3BF099900100CFD_g, TRAES3BF100000030CFD_g, TRAES3BF100100020CFD_g, TRAES3BF100100090CFD_g, TRAES3BF100300010CFD_g, TRAES3BF100600060CFD_g,
TRAES3BF100900010CFD_g, TRAES3BF100900020CFD_g, TRAES3BF101100020CFD_g, TRAES3BF101100030CFD_g, TRAES3BF101100040CFD_g, TRAES3BF101100070CFD_g, TRAES3BF101100100CFD_g, TRAES3BF101100160CFD_g, TRAES3BF101100180CFD_g, TRAES3BF101400050CFD_g, TRAES3BF101400060CFD_g, TRAES3BF101400070CFD_g, TRAES3BF101500010CFD_g, TRAES3BF102100010CFD_g, TRAES3BF102200050CFD_g, TRAES3BF102200060CFD_g, TRAES3BF102200090CFD_g, TRAES3BF102200100CFD_g, TRAES3BF102700020CFD_g, TRAES3BF102700050CFD_g, TRAES3BF102700090CFD_g, TRAES3BF103000020CFD_g, TRAES3BF103100020CFD_g, TRAES3BF103100040CFD_g, TRAES3BF103500030CFD_g,
TRAES3BF103500040CFD_g, TRAES3BF103700010CFD_g, TRAES3BF104000030CFD_g, TRAES3BF104000050CFD_g, TRAES3BF104200090CFD_g, TRAES3BF104200100CFD_g, TRAES3BF104400020CFD_g, TRAES3BF104400140CFD_g, TRAES3BF104500010CFD_g, TRAES3BF104500030CFD_g, TRAES3BF104900010CFD_g, TRAES3BF104900090CFD_g, TRAES3BF105400010CFD_g, TRAES3BF105400020CFD_g, TRAES3BF105800030CFD_g, TRAES3BF105800060CFD_g, TRAES3BF106000020CFD_g, TRAES3BF106400020CFD_g, TRAES3BF106700020CFD_g, TRAES3BF107700050CFD_g, TRAES3BF107900020CFD_g, TRAES3BF107900070CFD_g, TRAES3BF108200030CFD_g, TRAES3BF108200040CFD_g, TRAES3BF108400020CFD_g,
TRAES3BF108400040CFD_g, TRAES3BF108400050CFD_g, TRAES3BF108600010CFD_g, TRAES3BF108600030CFD_g, TRAES3BF108600040CFD_g, TRAES3BF108700060CFD_g, TRAES3BF108700110CFD_g, TRAES3BF109300040CFD_g, TRAES3BF109700010CFD_g, TRAES3BF109900010CFD_TG, TRAES3BF109900070CFD_g, TRAES3BF110000050CFD_g, TRAES3BF110100140CFD_g, TRAES3BF110200050CFD_g, TRAES3BF110200060CFD_g, TRAES3BF110300010CFD_g, TRAES3BF110300030CFD_g, TRAES3BF110300080CFD_g, TRAES3BF110400040CFD_g, TRAES3BF110400090CFD_g, TRAES3BF111200020CFD_g, TRAES3BF111600210CFD_g, TRAES3BF111700060CFD_g, TRAES3BF111700070CFD_g, TRAES3BF111700100CFD_g,
TRAES3BF111700110CFD_g, TRAES3BF111700120CFD_g, TRAES3BF111700140CFD_g, TRAES3BF111700180CFD_g, TRAES3BF111900020CFD_g, TRAES3BF112600020CFD_g, TRAES3BF112800020CFD_g, TRAES3BF112800050CFD_g, TRAES3BF113100010CFD_NCG, TRAES3BF113100020CFD_g, TRAES3BF113200040CFD_TG, TRAES3BF113200080CFD_g, TRAES3BF113400120CFD_g, TRAES3BF113400140CFD_g, TRAES3BF113600020CFD_g, TRAES3BF113600040CFD_g, TRAES3BF113800010CFD_g, TRAES3BF114000020CFD_g, TRAES3BF114000080CFD_g, TRAES3BF114300090CFD_g, TRAES3BF114300100CFD_g, TRAES3BF114600020CFD_g, TRAES3BF114600030CFD_g, TRAES3BF114600060CFD_g, TRAES3BF114600070CFD_g,
TRAES3BF114600080CFD_g, TRAES3BF114800030CFD_g, TRAES3BF115000020CFD_g, TRAES3BF115000170CFD_g, TRAES3BF115000210CFD_g, TRAES3BF115300020CFD_g, TRAES3BF115600010CFD_g, TRAES3BF115600270CFD_g, TRAES3BF116200010CFD_g, TRAES3BF116200020CFD_g, TRAES3BF116200030CFD_g, TRAES3BF116200040CFD_g, TRAES3BF116200070CFD_g, TRAES3BF116200070CFD_NCG, TRAES3BF116200080CFD_g, TRAES3BF116200100CFD_g, TRAES3BF116200110CFD_g, TRAES3BF116200180CFD_g, TRAES3BF116200270CFD_g, TRAES3BF116200320CFD_g, TRAES3BF116700010CFD_g, TRAES3BF116800050CFD_g, TRAES3BF117100190CFD_g, TRAES3BF117200020CFD_g, TRAES3BF117200030CFD_g,
TRAES3BF117200040CFD_g, TRAES3BF117200050CFD_g, TRAES3BF117200110CFD_g, TRAES3BF117500020CFD_g, TRAES3BF117500070CFD_g, TRAES3BF117500080CFD_g, TRAES3BF117500120CFD_g, TRAES3BF117800060CFD_g, TRAES3BF117900080CFD_g, TRAES3BF118100070CFD_g, TRAES3BF118100080CFD_g, TRAES3BF118300030CFD_g, TRAES3BF118300050CFD_g, TRAES3BF118300060CFD_g, TRAES3BF118300080CFD_g, TRAES3BF118700080CFD_g, TRAES3BF118700090CFD_g, TRAES3BF118700150CFD_g, TRAES3BF122000010CFD_g, TRAES3BF122000020CFD_g, TRAES3BF122000030CFD_g, TRAES3BF123100010CFD_g, TRAES3BF123400010CFD_g, TRAES3BF124800010CFD_g, TRAES3BF127100010CFD_g,
TRAES3BF127400020CFD_g, TRAES3BF128300020CFD_g, TRAES3BF128500030CFD_g, TRAES3BF128500040CFD_g, TRAES3BF128500120CFD_g, TRAES3BF128500160CFD_g, TRAES3BF128700010CFD_g, TRAES3BF128700020CFD_g, TRAES3BF128700050CFD_g, TRAES3BF130100040CFD_g, TRAES3BF133600030CFD_g, TRAES3BF133900030CFD_g, TRAES3BF133900040CFD_g, TRAES3BF134700010CFD_g, TRAES3BF135100010CFD_g, TRAES3BF135100020CFD_g, TRAES3BF135900010CFD_g, TRAES3BF135900040CFD_g, TRAES3BF135900050CFD_g, TRAES3BF136000040CFD_g, TRAES3BF136000060CFD_g, TRAES3BF136000070CFD_g, TRAES3BF136100010CFD_g, TRAES3BF136100030CFD_g, TRAES3BF136100050CFD_g,
TRAES3BF136200010CFD_g, TRAES3BF136600030CFD_g, TRAES3BF136600050CFD_g, TRAES3BF136700050CFD_g, TRAES3BF136700060CFD_g, TRAES3BF136700070CFD_g, TRAES3BF136800090CFD_g, TRAES3BF137200030CFD_g, TRAES3BF138500010CFD_g, TRAES3BF138600010CFD_g, TRAES3BF139100030CFD_g, TRAES3BF139100060CFD_g, TRAES3BF139300020CFD_g, TRAES3BF142500010CFD_g, TRAES3BF142900010CFD_g, TRAES3BF143600010CFD_g, TRAES3BF144700050CFD_g, TRAES3BF144700070CFD_g, TRAES3BF145200010CFD_g, TRAES3BF146000010CFD_g, TRAES3BF146000050CFD_g, TRAES3BF146700020CFD_g, TRAES3BF146700080CFD_g, TRAES3BF151500010CFD_g, TRAES3BF151500040CFD_g,
TRAES3BF151600050CFD_g, TRAES3BF151800020CFD_g, TRAES3BF151800040CFD_g, TRAES3BF151900060CFD_g, TRAES3BF151900070CFD_g, TRAES3BF152900010CFD_g, TRAES3BF154000010CFD_g, TRAES3BF154100010CFD_g, TRAES3BF154700030CFD_g, TRAES3BF154700090CFD_g, TRAES3BF154700100CFD_g, TRAES3BF155700010CFD_g, TRAES3BF155700020CFD_g, TRAES3BF155700030CFD_g, TRAES3BF155700060CFD_g, TRAES3BF155700080CFD_g, TRAES3BF156000020CFD_g, TRAES3BF156000030CFD_g, TRAES3BF156000040CFD_g, TRAES3BF156400010CFD_g, TRAES3BF156500010CFD_g, TRAES3BF157000100CFD_g, TRAES3BF158700010CFD_g, TRAES3BF159700020CFD_g, TRAES3BF160000010CFD_g,
TRAES3BF160600010CFD_g, TRAES3BF160900010CFD_g, TRAES3BF161200020CFD_g, TRAES3BF161200030CFD_g, TRAES3BF161200040CFD_g, TRAES3BF161700010CFD_g, TRAES3BF161700020CFD_g, TRAES3BF163900010CFD_g, TRAES3BF164100010CFD_g, TRAES3BF164100020CFD_g, TRAES3BF167600010CFD_g, TRAES3BF168400050CFD_g, TRAES3BF168400110CFD_g, TRAES3BF168600050CFD_g, TRAES3BF168600080CFD_g, TRAES3BF168900010CFD_g, TRAES3BF168900050CFD_g, TRAES3BF169000030CFD_g, TRAES3BF169000050CFD_g, TRAES3BF169000110CFD_g, TRAES3BF171300010CFD_g, TRAES3BF171500090CFD_g, TRAES3BF171700130CFD_g, TRAES3BF171700200CFD_g, TRAES3BF172000040CFD_g,
TRAES3BF173100020CFD_g, TRAES3BF173200010CFD_g, TRAES3BF173900050CFD_g, TRAES3BF175800010CFD_g, TRAES3BF176500030CFD_g, TRAES3BF176600020CFD_g, TRAES3BF177200020CFD_g, TRAES3BF177200040CFD_g, TRAES3BF177500090CFD_g, TRAES3BF178200040CFD_g, TRAES3BF178900020CFD_g, TRAES3BF179600010CFD_g, TRAES3BF179600020CFD_g, TRAES3BF181300010CFD_g, TRAES3BF181800020CFD_g, TRAES3BF182000010CFD_g, TRAES3BF182400010CFD_g, TRAES3BF182400020CFD_g, TRAES3BF182900010CFD_g, TRAES3BF184200030CFD_g, TRAES3BF184800020CFD_g, TRAES3BF186800030CFD_g, TRAES3BF186800050CFD_g, TRAES3BF201400020CFD_g, TRAES3BF214000010CFD_g,
TRAES3BF227800010CFD_g, TRAES3BF261600030CFD_g, TRAES3BF261600040CFD_g, TRAES3BF265000020CFD_g, TRAES3BF265200010CFD_g, TRAES3BF265700020CFD_g, TRAES3BF265800050CFD_g, TRAES3BF265800060CFD_g, TRAES3BF266400010CFD_g, TRAES3BF266400020CFD_g, TRAES3BF266400060CFD_g, TRAES3BF266400080CFD_g, TRAES3BF267200010CFD_g, TRAES3BF267200020CFD_g, TRAES3BF267300020CFD_g, TRAES3BF267300030CFD_g, TRAES3BF267300040CFD_g, TRAES3BF267500020CFD_g, TRAES3BF268900020CFD_g, TRAES3BF268900040CFD_g, TRAES3BF268900050CFD_g, TRAES3BF268900070CFD_g, TRAES3BF268900080CFD_g, TRAES3BF270400020CFD_g, TRAES3BF270500050CFD_g,
TRAES3BF270500120CFD_g, TRAES3BF271000010CFD_g, TRAES3BF271800020CFD_g, TRAES3BF271800030CFD_g, TRAES3BF271800050CFD_g, TRAES3BF272500020CFD_g, TRAES3BF272600020CFD_g, TRAES3BF273100010CFD_g, TRAES3BF273200010CFD_g, TRAES3BF273300020CFD_g, TRAES3BF273300030CFD_g, TRAES3BF273300040CFD_g, TRAES3BF273300080CFD_g, TRAES3BF273600010CFD_g, TRAES3BF274200010CFD_g, TRAES3BF274200010CFD_TG, TRAES3BF274200040CFD_g, TRAES3BF274200060CFD_g, TRAES3BF274400030CFD_g, TRAES3BF274500010CFD_g, TRAES3BF275200030CFD_g, TRAES3BF276100030CFD_g, TRAES3BF276100070CFD_g, TRAES3BF276600020CFD_g, TRAES3BF276600050CFD_g,
TRAES3BF276900010CFD_g, TRAES3BF276900020CFD_g, TRAES3BF278100030CFD_g, TRAES3BF278300030CFD_g, TRAES3BF278900010CFD_g, TRAES3BF278900020CFD_g, TRAES3BF279000050CFD_g, TRAES3BF279000090CFD_g, TRAES3BF279000140CFD_g, TRAES3BF279600010CFD_g, TRAES3BF279600020CFD_g, TRAES3BF279600050CFD_g, TRAES3BF279600060CFD_g, TRAES3BF280200010CFD_g, TRAES3BF280200020CFD_g, TRAES3BF280200040CFD_g, TRAES3BF280300010CFD_g, TRAES3BF280300030CFD_g, Traes_1AL_002FAE6E8, Traes_1AL_00DE5195E, Traes_1AL_00E379EFF, Traes_1AL_033F18840, Traes_1AL_034B63223, Traes_1AL_0404BC790, Traes_1AL_04952E149,
Traes_1AL_07ADD1FD1, Traes_1AL_08D8D344F, Traes_1AL_0962CB678, Traes_1AL_0B583488F, Traes_1AL_0BA66AE56, Traes_1AL_0BB990EE7, Traes_1AL_0BC22EBC4, Traes_1AL_0C4569D17, Traes_1AL_0D08CD9B2, Traes_1AL_0E2636C97, Traes_1AL_0E2F234B3, Traes_1AL_0E5202FA0, Traes_1AL_0E8C80401, Traes_1AL_10E6CD523, Traes_1AL_114B29053, Traes_1AL_12C7665B7, Traes_1AL_13D941112, Traes_1AL_13F863A51, Traes_1AL_14F4067BA, Traes_1AL_16EAFFACD, Traes_1AL_17F456C3A, Traes_1AL_1A7B215EC, Traes_1AL_1CB3A83EE, Traes_1AL_1D8244B27, Traes_1AL_206AE5B76,
Traes_1AL_20886CABD, Traes_1AL_224CA68AF, Traes_1AL_2345442A1, Traes_1AL_254CA360E, Traes_1AL_2731160E4, Traes_1AL_2A3B9F67A, Traes_1AL_2CB1F6DC2, Traes_1AL_2EBF6E6C5, Traes_1AL_2F2E5017B, Traes_1AL_30E32482D, Traes_1AL_32D5F65DE, Traes_1AL_3522B10C8, Traes_1AL_387FCF604, Traes_1AL_391D08F28, Traes_1AL_399FDFAFE, Traes_1AL_3A1D8DC66, Traes_1AL_3B3B8D793, Traes_1AL_3BAFFDF84, Traes_1AL_3C7BC48C5, Traes_1AL_3CE563661, Traes_1AL_3E87FA48B, Traes_1AL_3F0541805, Traes_1AL_3F3F42876, Traes_1AL_40D1E0954, Traes_1AL_455EB229F1,
Traes_1AL_4575D8E0B, Traes_1AL_45D4FF995, Traes_1AL_463FEC0FC, Traes_1AL_465542686, Traes_1AL_49CB6A690, Traes_1AL_4DEEFA566, Traes_1AL_4F69555EE, Traes_1AL_52FE5D716, Traes_1AL_53F1FB768, Traes_1AL_5471AB509, Traes_1AL_57BA155EC, Traes_1AL_589900728, Traes_1AL_58D4D9F00, Traes_1AL_59724705F, Traes_1AL_5ABFDA8AC, Traes_1AL_5CBC378D9, Traes_1AL_5D6F2EDEF, Traes_1AL_5FFFBAB47, Traes_1AL_60B57FD46, Traes_1AL_60E2BFEA71, Traes_1AL_610CBEE3F, Traes_1AL_65B4AE424, Traes_1AL_65E83FAC2, Traes_1AL_678C70D74, Traes_1AL_69DF3DE15,
Traes_1AL_6BB0848B9, Traes_1AL_6C6E11E9B, Traes_1AL_6CD69EE7E, Traes_1AL_6EDAE7905, Traes_1AL_6F9510553, Traes_1AL_6FCE87A3B, Traes_1AL_70C1B9872, Traes_1AL_70FECD929, Traes_1AL_73C8CD119, Traes_1AL_758414040, Traes_1AL_764D4F4C2, Traes_1AL_77BAF092B, Traes_1AL_78A731902, Traes_1AL_78C449772, Traes_1AL_7949994C7, Traes_1AL_7A2072713, Traes_1AL_7CF0EC31F, Traes_1AL_7EA7390C0, Traes_1AL_82BC561B6, Traes_1AL_83F45B741, Traes_1AL_8553A6B56, Traes_1AL_89CDFD092, Traes_1AL_8B398A30A, Traes_1AL_8C60887D9, Traes_1AL_8DAD49AC3,
Traes_1AL_90BF0232D, Traes_1AL_91E56EC8C, Traes_1AL_928B9DEB9, Traes_1AL_95C9E80C7, Traes_1AL_97D8569EA, Traes_1AL_9873095B9, Traes_1AL_98E0B7D58, Traes_1AL_996BDEFEC, Traes_1AL_9A4220109, Traes_1AL_9A8ECD9A1, Traes_1AL_9C46DE741, Traes_1AL_9C65B349F, Traes_1AL_9D0A4EF5F, Traes_1AL_9D8FF9F67, Traes_1AL_9FA78D096, Traes_1AL_A1B30A10E, Traes_1AL_A23894122, Traes_1AL_A3177B77F, Traes_1AL_A638394BE, Traes_1AL_A8F13C0C8, Traes_1AL_A9574D210, Traes_1AL_AA9CA2E2A, Traes_1AL_AAEADD664, Traes_1AL_AB17BBEC1, Traes_1AL_ABE93C8E7,
Traes_1AL_AC6219D99, Traes_1AL_AE0622D50, Traes_1AL_B01211A03, Traes_1AL_B0E430360, Traes_1AL_B14164599, Traes_1AL_B15921488, Traes_1AL_B1670498C, Traes_1AL_B1A27D433, Traes_1AL_B55CC2568, Traes_1AL_B649BCDF6, Traes_1AL_B6D67577D, Traes_1AL_B8A3FE7E8, Traes_1AL_B9509537F, Traes_1AL_B9BC939F9, Traes_1AL_BA0213DE3, Traes_1AL_BBF76C3B2, Traes_1AL_BC3F05396, Traes_1AL_BC3F053961, Traes_1AL_BEFAA871B, Traes_1AL_C278105D4, Traes_1AL_C28C57B76, Traes_1AL_C3AE6B128, Traes_1AL_C53A9A6B2, Traes_1AL_C67A37ED9, Traes_1AL_C6CACDF78,
Traes_1AL_C92A0FB3A, Traes_1AL_C9B26C0C3, Traes_1AL_CF3021408, Traes_1AL_D095A7D4B, Traes_1AL_D1E192C9C, Traes_1AL_D3291AC1A, Traes_1AL_D3394E236, Traes_1AL_D39C4F23A, Traes_1AL_D6C49C3BC, Traes_1AL_D9422FB50, Traes_1AL_DA243499C, Traes_1AL_DDDE58132, Traes_1AL_DEB3A0A18, Traes_1AL_DF3BE19C4, Traes_1AL_E04AE1B94, Traes_1AL_E079441E5, Traes_1AL_E1AB079FF, Traes_1AL_E1F387607, Traes_1AL_E2E3A13E8, Traes_1AL_E47AEEA86, Traes_1AL_E4A41768A, Traes_1AL_E536A80CD, Traes_1AL_E5E41283E, Traes_1AL_E5F9EA9A9, Traes_1AL_E7144546E,
Traes_1AL_E758FD7E3, Traes_1AL_EA4807F41, Traes_1AL_EC04B8096, Traes_1AL_ECEB852C61, Traes_1AL_F0688BFDE, Traes_1AL_F087F36B6, Traes_1AL_F095B3F89, Traes_1AL_F12B5A66D, Traes_1AL_F195D78FB, Traes_1AL_F1970FAAB, Traes_1AL_F20F2F715, Traes_1AL_F29F208DC, Traes_1AL_F3CFD43EB, Traes_1AL_F4FE96E3B, Traes_1AL_F636EC6F4, Traes_1AL_F680FEF7A, Traes_1AL_F6DDFA1BD, Traes_1AL_F6DDFA1BD1, Traes_1AL_F953D22B2, Traes_1AL_F9A01B106, Traes_1AL_FA40F0347, Traes_1AL_FB8604997, Traes_1AL_FC91B76B1, Traes_1AS_0032E498D, Traes_1AS_0124778B8,
Traes_1AS_01578AA9D, Traes_1AS_01F263939, Traes_1AS_05916C12F, Traes_1AS_09AF70829, Traes_1AS_0A0B15F17, Traes_1AS_0A17777BA, Traes_1AS_0B93DEE0B, Traes_1AS_0BA9E9422, Traes_1AS_0D320EF1F, Traes_1AS_0E5E124B1, Traes_1AS_14200F658, Traes_1AS_1651021E5, Traes_1AS_180C8DF63, Traes_1AS_19878269E, Traes_1AS_1A2A6C4FB, Traes_1AS_1A2A6C4FB1, Traes_1AS_1CBC21AE8, Traes_1AS_206F286D6, Traes_1AS_208059FEB, Traes_1AS_20FF2F450, Traes_1AS_20FF2F4501, Traes_1AS_22D0B6F28, Traes_1AS_22FFA416C, Traes_1AS_230E578D4, Traes_1AS_24BED23E7,
Traes_1AS_25F2D351F, Traes_1AS_2814AC9A2, Traes_1AS_2CBE2045E, Traes_1AS_2CF9EA77C, Traes_1AS_2DC7C06F6, Traes_1AS_2EBC67098, Traes_1AS_2FACC2107, Traes_1AS_33CB25797, Traes_1AS_3451447E0, Traes_1AS_36865F81C, Traes_1AS_37383FD3C, Traes_1AS_396B5BC2F, Traes_1AS_3AD8CE48D, Traes_1AS_3CA8D36FB, Traes_1AS_3E09368A5, Traes_1AS_3E1C1F403, Traes_1AS_3F7BE7244, Traes_1AS_408332830, Traes_1AS_4083328301, Traes_1AS_43907074D, Traes_1AS_45B444350, Traes_1AS_462C8AC79, Traes_1AS_48275B0D9, Traes_1AS_4850C3189, Traes_1AS_49BF66A4A,
Traes_1AS_49C129246, Traes_1AS_4A4AF5B9D, Traes_1AS_4C5DB717C, Traes_1AS_4D929BB61, Traes_1AS_586766A80, Traes_1AS_5AD13CB6B, Traes_1AS_5CB1B76C7, Traes_1AS_605E9E162, Traes_1AS_607C80F16, Traes_1AS_621C9CE9F, Traes_1AS_6328FD27D, Traes_1AS_6335D421D, Traes_1AS_68C560D6D, Traes_1AS_6AB692466, Traes_1AS_6C2BED457, Traes_1AS_6C84785B3, Traes_1AS_73C2E93D4, Traes_1AS_7C15EE1DE, Traes_1AS_7D8426015, Traes_1AS_7F01B40DD, Traes_1AS_80C94091F, Traes_1AS_814AE1377, Traes_1AS_8291AB55F, Traes_1AS_838EAA78D, Traes_1AS_860F1C549,
Traes_1AS_87BBA62F4, Traes_1AS_8B8173359, Traes_1AS_8B8D904D7, Traes_1AS_8CCEFEF11, Traes_1AS_90677C42C, Traes_1AS_92A698B19, Traes_1AS_94DFAE3D5, Traes_1AS_9AB835A69, Traes_1AS_9C7D88AFB, Traes_1AS_A08563EFB, Traes_1AS_A1DE8B007, Traes_1AS_A25EED9EA, Traes_1AS_A6EF18CC1, Traes_1AS_A97D04B6E, Traes_1AS_B06466383, Traes_1AS_B1C8BE174, Traes_1AS_B437C35BD, Traes_1AS_B6497B06B, Traes_1AS_BA6D9F02B, Traes_1AS_C1035DE77, Traes_1AS_C1C254BCE, Traes_1AS_C4ED9BEE6, Traes_1AS_C668E446A, Traes_1AS_C7D489C03, Traes_1AS_C9592E55E,
Traes_1AS_CAED62262, Traes_1AS_CB747FFE1, Traes_1AS_CE32D6209, Traes_1AS_CE4DDD294, Traes_1AS_CEF6F9D43, Traes_1AS_CF082160B, Traes_1AS_D0003358A, Traes_1AS_D4B055319, Traes_1AS_DA7EFB1F9, Traes_1AS_DC6B18EE0, Traes_1AS_DD07B3E27, Traes_1AS_DD8034E7C, Traes_1AS_E4D40BE0A, Traes_1AS_E4E2AFB65, Traes_1AS_E700FE9D9, Traes_1AS_E8626D5071, Traes_1AS_E96066022, Traes_1AS_EA14D73CC, Traes_1AS_ECBA655E1, Traes_1AS_F3F32FF1E, Traes_1AS_F5786B8BB, Traes_1AS_F8342ECFF, Traes_1AS_F9C024A5D, Traes_1AS_FBA465ABD, Traes_1AS_FCEBE0781,
Traes_1BL_05235EFC0, Traes_1BL_05865F944, Traes_1BL_07C296E67, Traes_1BL_08110C1AF, Traes_1BL_0861B4F36, Traes_1BL_092DFE276, Traes_1BL_0B7D73020, Traes_1BL_0DC9353BF, Traes_1BL_0EE51E57F, Traes_1BL_0F3EC32CD, Traes_1BL_0FC423766, Traes_1BL_0FD62B7F8, Traes_1BL_120E4A32E, Traes_1BL_121240F54, Traes_1BL_13BC76A5A, Traes_1BL_1837085FF, Traes_1BL_1AC47C44C, Traes_1BL_1CF463AA5, Traes_1BL_1D17AED26, Traes_1BL_1EA2E609D, Traes_1BL_1FF35D494, Traes_1BL_20258AC56, Traes_1BL_20ACD3421, Traes_1BL_22C91FBBA, Traes_1BL_22EDF8650,
Traes_1BL_241A3B9EF, Traes_1BL_2657FBE05, Traes_1BL_26CC68568, Traes_1BL_279FB9942, Traes_1BL_282ACB9CF, Traes_1BL_29B4E633D, Traes_1BL_2B341FF22, Traes_1BL_2CB2C53C1, Traes_1BL_2D28219F9, Traes_1BL_2DE1B0930, Traes_1BL_2F2FCE5CD, Traes_1BL_30A8D14FE, Traes_1BL_333C033D6, Traes_1BL_340FADB99, Traes_1BL_341EA3D4A, Traes_1BL_356AA0A40, Traes_1BL_3683C84E8, Traes_1BL_3701BC0C0, Traes_1BL_3727B0AB8, Traes_1BL_397FD5269, Traes_1BL_3BAB2E95C, Traes_1BL_3CBD26C8A, Traes_1BL_3CC1AD292, Traes_1BL_3DF7559DC, Traes_1BL_3E65FFB6B,
Traes_1BL_46A3D7BAD, Traes_1BL_4810FD75F, Traes_1BL_4B39056D7, Traes_1BL_4B5CC109F, Traes_1BL_4C0C7CA0A, Traes_1BL_4CAB28F5F, Traes_1BL_4D25A4554, Traes_1BL_4D2CB33FC, Traes_1BL_4D5B117F1, Traes_1BL_4DAEB4A34, Traes_1BL_4EC167332, Traes_1BL_502C24345, Traes_1BL_514DCE760, Traes_1BL_52EF1827B, Traes_1BL_531A97EB0, Traes_1BL_53C31B54B, Traes_1BL_56631A96A, Traes_1BL_569B2BCB0, Traes_1BL_56E2C6815, Traes_1BL_5838C5EE4, Traes_1BL_58D10A140, Traes_1BL_59141668C, Traes_1BL_59F026F63, Traes_1BL_5AA74C37B, Traes_1BL_5AD7A51E2,
Traes_1BL_5B14A32F3, Traes_1BL_5BCCD53AE, Traes_1BL_5C767DAD9, Traes_1BL_5FDD3D981, Traes_1BL_603599251, Traes_1BL_631A70243, Traes_1BL_65369F9A4, Traes_1BL_681629423, Traes_1BL_68395AFEA, Traes_1BL_690A38104, Traes_1BL_693AAEFE5, Traes_1BL_6A5E2D5D2, Traes_1BL_6ABEEF6DC, Traes_1BL_6B1921EE7, Traes_1BL_6C6AE4272, Traes_1BL_6C7C2F32A, Traes_1BL_72B62E498, Traes_1BL_72EC293D2, Traes_1BL_730B77AAC, Traes_1BL_73811B853, Traes_1BL_79AAA4CC6, Traes_1BL_7A584FBE4, Traes_1BL_7C944E5C2, Traes_1BL_7CD8883D4, Traes_1BL_7D03C84CD,
Traes_1BL_7D371727A, Traes_1BL_7D3BEB0D8, Traes_1BL_7E63733F5, Traes_1BL_80739998F, Traes_1BL_80A1C84CE, Traes_1BL_82AAF9AC3, Traes_1BL_8331B9643, Traes_1BL_83E9467B6, Traes_1BL_88065F59A, Traes_1BL_884FA4347, Traes_1BL_8925B27BC, Traes_1BL_8A51D18B3, Traes_1BL_8AF6A21DD, Traes_1BL_8F00448BE, Traes_1BL_8F3E42C0A, Traes_1BL_92E794281, Traes_1BL_930E75040, Traes_1BL_9457AA2A8, Traes_1BL_9584CE88D, Traes_1BL_967ACD44C, Traes_1BL_96B34E02D, Traes_1BL_990903B46, Traes_1BL_995B94F17, Traes_1BL_9C9E402EC, Traes_1BL_9CB60E0FE,
Traes_1BL_9D96A6922, Traes_1BL_9E0ACDF95, Traes_1BL_A16EFC055, Traes_1BL_A3626956E, Traes_1BL_A5A91DE10, Traes_1BL_A62B4683A, Traes_1BL_A63F6394F, Traes_1BL_A8B8F33D9, Traes_1BL_A93F9F079, Traes_1BL_ACD20249A, Traes_1BL_AD11A927F, Traes_1BL_AE1444DB0, Traes_1BL_AE5EA0313, Traes_1BL_AE6A21360, Traes_1BL_AE89EBC19, Traes_1BL_AEE5DCF32, Traes_1BL_AF0E1821A, Traes_1BL_AF69F4610, Traes_1BL_B27FBEFE0, Traes_1BL_B3ED1460B, Traes_1BL_B4400C4B7, Traes_1BL_B4D1CE76A, Traes_1BL_B652EDEF0, Traes_1BL_B65CA46C7, Traes_1BL_B6D397967,
Traes_1BL_B77909838, Traes_1BL_B904F7CA7, Traes_1BL_BA8741A3E, Traes_1BL_BAC0AA180, Traes_1BL_BD8EBC16E, Traes_1BL_BF21B0778, Traes_1BL_BFCC93350, Traes_1BL_C1E5BBED1, Traes_1BL_C21B7C658, Traes_1BL_C3056B1D0, Traes_1BL_C4B45693E, Traes_1BL_C4FF9CC68, Traes_1BL_C6A274AFE, Traes_1BL_C6ACA137C, Traes_1BL_C7164FAFB, Traes_1BL_C7EC1035A, Traes_1BL_C86F8C02A, Traes_1BL_C87C08CEE, Traes_1BL_C8C00AB71, Traes_1BL_CAA42E07E, Traes_1BL_CC47D67B51, Traes_1BL_CC9CF3F5F, Traes_1BL_CCD7CCD33, Traes_1BL_CD53F17BF, Traes_1BL_CDB5E50C2,
Traes_1BL_CF0FA226A, Traes_1BL_D13F0A12B, Traes_1BL_D3603ED49, Traes_1BL_D4840E036, Traes_1BL_D6423F83C, Traes_1BL_D69920ADC, Traes_1BL_D91E75329, Traes_1BL_DA32EBCDC, Traes_1BL_DA91AD5D7, Traes_1BL_DAACABE3E, Traes_1BL_DD7D021A7, Traes_1BL_DE5F194E1, Traes_1BL_E201B2C4E, Traes_1BL_E2EE8B72D, Traes_1BL_E334627B1, Traes_1BL_E392D77F8, Traes_1BL_E42A6ABBC, Traes_1BL_E5E8D9BC9, Traes_1BL_E61918FA2, Traes_1BL_E9E9EF1C2, Traes_1BL_EBAF41F1E, Traes_1BL_EBDCF7E57, Traes_1BL_EC4D2D011, Traes_1BL_ECBAFB9A7, Traes_1BL_EE6E6B808,
Traes_1BL_F0910CE9A, Traes_1BL_F0A56E5FA, Traes_1BL_F1066854B, Traes_1BL_F48FE0EDE, Traes_1BL_F65DE7954, Traes_1BL_F7B084A51, Traes_1BL_FC488FEB4, Traes_1BL_FCDA1BB2D, Traes_1BL_FD53D8E31, Traes_1BL_FD7FF84B6, Traes_1BL_FDF080D1A, Traes_1BL_FE64E1156, Traes_1BL_FF75C5412, Traes_1BL_FF827FAE21, Traes_1BS_0078CCEFE, Traes_1BS_014C64CC2, Traes_1BS_05948C723, Traes_1BS_0860CE829, Traes_1BS_0971F269D, Traes_1BS_09CBCE13A, Traes_1BS_0CDA191A1, Traes_1BS_0DF6B2DC7, Traes_1BS_0F25266D9, Traes_1BS_0FB05D6C4, Traes_1BS_0FB6F2DA6,
Traes_1BS_1025650CD, Traes_1BS_118D12EED, Traes_1BS_124CD1527, Traes_1BS_134F38097, Traes_1BS_13A5170CA, Traes_1BS_15260E22E, Traes_1BS_15C828137, Traes_1BS_16602BCEC, Traes_1BS_16B335F1C, Traes_1BS_1773DE515, Traes_1BS_1B4A7B419, Traes_1BS_1D04E554C, Traes_1BS_1E8580C2E, Traes_1BS_1EFA6F110, Traes_1BS_1F3A1A49E, Traes_1BS_2156D66E1, Traes_1BS_21F8BB07C, Traes_1BS_22E6BB03A, Traes_1BS_23F85A1B8, Traes_1BS_2511A5E5E, Traes_1BS_2926A9FC6, Traes_1BS_29834F374, Traes_1BS_2CB2C53C1, Traes_1BS_2CE0B94B3, Traes_1BS_2DB0A0050,
Traes_1BS_2EE629420, Traes_1BS_304571EEC, Traes_1BS_31B78BEC3, Traes_1BS_32C42BBF4, Traes_1BS_3478EC7C9, Traes_1BS_397574C37, Traes_1BS_3B0E04EC6, Traes_1BS_3D04F8758, Traes_1BS_3FADAD34F, Traes_1BS_416AA448E, Traes_1BS_417F1AF37, Traes_1BS_417F1AF371, Traes_1BS_4385A88DE, Traes_1BS_44FD05188, Traes_1BS_467F4B4C8, Traes_1BS_46A346E8F, Traes_1BS_4A1B1F74F, Traes_1BS_4A63D1DBC, Traes_1BS_566CEE7F6, Traes_1BS_58A88E482, Traes_1BS_5E15FE346, Traes_1BS_6099E73AD, Traes_1BS_613E9DBA6, Traes_1BS_61A7400EE, Traes_1BS_62F9E18B0,
Traes_1BS_630C755A0, Traes_1BS_64FCD81A4, Traes_1BS_65D4E6E35, Traes_1BS_6799B4072, Traes_1BS_69A676C4C, Traes_1BS_6B1296240, Traes_1BS_6C66127CA, Traes_1BS_6D4A8068C, Traes_1BS_715D10219, Traes_1BS_749B35972, Traes_1BS_7666D5C68, Traes_1BS_770A3582E, Traes_1BS_796383BD4, Traes_1BS_7ACA1C5B7, Traes_1BS_7B5D77B7A, Traes_1BS_7D4148ED1, Traes_1BS_7D76D695B, Traes_1BS_7DB9FF03C, Traes_1BS_7E32EEF76, Traes_1BS_7E65F3FEA, Traes_1BS_837A25F65, Traes_1BS_83B054EC2, Traes_1BS_87F48901A, Traes_1BS_8B0BE0C6D, Traes_1BS_8B72DE72D,
Traes_1BS_8BD3F7097, Traes_1BS_8D082EFCB, Traes_1BS_902194375, Traes_1BS_905C600D4, Traes_1BS_926E33B9F, Traes_1BS_93B1F7653, Traes_1BS_940FF4729, Traes_1BS_97E315E6A, Traes_1BS_9A34BCF53, Traes_1BS_9AA318EC6, Traes_1BS_9AC9CF3E2, Traes_1BS_9CA4C3CF1, Traes_1BS_9CA7A2511, Traes_1BS_9DCBAC6D4, Traes_1BS_A170A3F8F, Traes_1BS_A1BC9EE55, Traes_1BS_A2CB3D19C, Traes_1BS_A31E8A897, Traes_1BS_A344E8CC2, Traes_1BS_A4FD92A76, Traes_1BS_A4FD92A761, Traes_1BS_A5299122E, Traes_1BS_A57D53868, Traes_1BS_A796D1236, Traes_1BS_AD8476CB7,
Traes_1BS_B1C349535, Traes_1BS_B43CD5380, Traes_1BS_B4BFA7C0E, Traes_1BS_B569F06A2, Traes_1BS_B58657408, Traes_1BS_B77114AA4, Traes_1BS_B97B72C87, Traes_1BS_BBFD7314A, Traes_1BS_BCC3BFEBA, Traes_1BS_BDA6E739B, Traes_1BS_C0D85FE6F, Traes_1BS_C1187336E, Traes_1BS_C19ED77D4, Traes_1BS_C1E5BBED1, Traes_1BS_C2166CFB6, Traes_1BS_C272880E8, Traes_1BS_C33401D9E, Traes_1BS_C384D9001, Traes_1BS_C3DA7800E, Traes_1BS_C71876BCB, Traes_1BS_C7A401682, Traes_1BS_C821D690E, Traes_1BS_CB79E251D, Traes_1BS_CE1804EB9, Traes_1BS_CE58290DD,
Traes_1BS_CEB5DA163, Traes_1BS_CFF6DF7BB, Traes_1BS_D00BF5C95, Traes_1BS_D2F76B19C, Traes_1BS_D3D1FE812, Traes_1BS_D6BE851A5, Traes_1BS_D86496196, Traes_1BS_D8AED68B0, Traes_1BS_DAF83523B, Traes_1BS_DB9A576D4, Traes_1BS_DBA7A1040, Traes_1BS_DEF7391BE, Traes_1BS_DFFD29183, Traes_1BS_E09101AE8, Traes_1BS_E0A52650C, Traes_1BS_E42CD83F7, Traes_1BS_E7702D25C, Traes_1BS_EBE6B9169, Traes_1BS_EE02563ED, Traes_1BS_F0520EC18, Traes_1BS_F114E4A2B, Traes_1BS_F25D02BF4, Traes_1BS_F53A7C7D1, Traes_1BS_F54A0F09C, Traes_1BS_FA63B7AB8
